MAP2K5: predicted functional interactions
Reactome functional interaction network. Organism: Homo sapiens.

- MAP2K5 has a predicted functional interaction (classifier score) with AKT1 (0.92), CAMK1G (0.92), CDK2 (0.95), CDK4 (0.92), CDK6 (0.92), ENO1 (0.92), GLIS2 (0.89), H2AZ1 (0.92), HSPA1A (0.89), HSPA1B (0.89), HSPA8 (0.89), MAP2K2 (0.92), MAP3K3 (0.98), PRKCZ (0.92), SQSTM1 (0.94).